Peptidoglycan biosynthesis in Bifidobacterium commune

Class: Cell wall biogenesis. Proteins placed by automatic annotation (unreviewed entries).

Member: D-alanine--D-alanine ligase (EC 6.3.2.4). Genes: ddl (GA0061077_1131, A0A1C4H5W7), ddl (GA0061077_1302, A0A1C4H7L7)
  2 D-alanine + ATP = D-alanyl-D-alanine + ADP + phosphate + H(+) [RHEA:11224]
Member: UDP-N-acetylmuramate dehydrogenase (EC 1.3.1.98). Genes: murB (GA0061077_0846, A0A1C4H4W8)
  UDP-N-acetyl-alpha-D-muramate + NADP(+) = UDP-N-acetyl-3-O-(1-carboxyvinyl)-alpha-D-glucosamine + NADPH + H(+) [RHEA:12248]
Member: glutamate racemase (EC 5.1.1.3). Genes: murI (GA0061077_0103, A0A1C4GZK5)
  L-glutamate = D-glutamate [RHEA:12813]
Member: UDP-N-acetylmuramoyl-L-alanine--D-glutamate ligase (EC 6.3.2.9). Genes: murD (GA0061077_0162, A0A1C4GZZ6)
  UDP-N-acetyl-alpha-D-muramoyl-L-alanine + D-glutamate + ATP = UDP-N-acetyl-alpha-D-muramoyl-L-alanyl-D-glutamate + ADP + phosphate + H(+) [RHEA:16429]
Member: UDP-N-acetylglucosamine 1-carboxyvinyltransferase (EC 2.5.1.7). Genes: murA (GA0061077_1285, A0A1C4H6N4)
  phosphoenolpyruvate + UDP-N-acetyl-alpha-D-glucosamine = UDP-N-acetyl-3-O-(1-carboxyvinyl)-alpha-D-glucosamine + phosphate [RHEA:18681]
Member: UDP-N-acetylmuramate--L-alanine ligase (EC 6.3.2.8). Genes: murC (GA0061077_0165, A0A1C4H0Y3)
  UDP-N-acetyl-alpha-D-muramate + L-alanine + ATP = UDP-N-acetyl-alpha-D-muramoyl-L-alanine + ADP + phosphate + H(+) [RHEA:23372]
Member: UDP-N-acetylmuramoyl-tripeptide--D-alanyl-D-alanine ligase (EC 6.3.2.10). Genes: murF (GA0061077_0160, A0A1C4H031)
  D-alanyl-D-alanine + UDP-N-acetyl-alpha-D-muramoyl-L-alanyl-gamma-D-glutamyl-meso-2,6-diaminopimelate + ATP = UDP-N-acetyl-alpha-D-muramoyl-L-alanyl-gamma-D-glutamyl-meso-2,6-diaminopimeloyl-D-alanyl-D-alanine + ADP + phosphate + H(+) [RHEA:28374]
Member: phospho-N-acetylmuramoyl-pentapeptide-transferase (EC 2.7.8.13). Genes: mraY (GA0061077_0161, A0A1C4H018)
  UDP-N-acetyl-alpha-D-muramoyl-L-alanyl-gamma-D-glutamyl-meso-2,6-diaminopimeloyl-D-alanyl-D-alanine + di-trans,octa-cis-undecaprenyl phosphate = di-trans,octa-cis-undecaprenyl diphospho-N-acetyl-alpha-D-muramoyl-L-alanyl-D-glutamyl-meso-2,6-diaminopimeloyl-D-alanyl-D-alanine + UMP [RHEA:28386]
Member: undecaprenyldiphospho-muramoylpentapeptide beta-N-acetylglucosaminyltransferase (EC 2.4.1.227). Genes: murG (GA0061077_0164, A0A1C4H028)
  di-trans,octa-cis-undecaprenyl diphospho-N-acetyl-alpha-D-muramoyl-L-alanyl-D-glutamyl-meso-2,6-diaminopimeloyl-D-alanyl-D-alanine + UDP-N-acetyl-alpha-D-glucosamine = di-trans,octa-cis-undecaprenyl diphospho-[N-acetyl-alpha-D-glucosaminyl-(1->4)]-N-acetyl-alpha-D-muramoyl-L-alanyl-D-glutamyl-meso-2,6-diaminopimeloyl-D-alanyl-D-alanine + UDP + H(+) [RHEA:31227]
Member: lipid II isoglutaminyl synthase (glutamine-hydrolyzing) (EC 6.3.5.13); glutaminase (EC 3.5.1.2). Genes: gatD (GA0061077_1288, A0A1C4H6P7)
  beta-D-GlcNAc-(1->4)-Mur2Ac(oyl-L-Ala-gamma-D-Glu-L-Lys-D-Ala-D-Ala)-di-trans,octa-cis-undecaprenyl diphosphate + L-glutamine + ATP + H2O = beta-D-GlcNAc-(1->4)-Mur2Ac(oyl-L-Ala-D-isoglutaminyl-L-Lys-D-Ala-D-Ala)-di-trans,octa-cis-undecaprenyl diphosphate + L-glutamate + ADP + phosphate + H(+) [RHEA:57928]
  L-glutamine + H2O = L-glutamate + NH4(+) [RHEA:15889]
Member: lipid II isoglutaminyl synthase (glutamine-hydrolyzing) (EC 6.3.5.13). Genes: murT (GA0061077_1287, A0A1C4H6K6)
  beta-D-GlcNAc-(1->4)-Mur2Ac(oyl-L-Ala-gamma-D-Glu-L-Lys-D-Ala-D-Ala)-di-trans,octa-cis-undecaprenyl diphosphate + L-glutamine + ATP + H2O = beta-D-GlcNAc-(1->4)-Mur2Ac(oyl-L-Ala-D-isoglutaminyl-L-Lys-D-Ala-D-Ala)-di-trans,octa-cis-undecaprenyl diphosphate + L-glutamate + ADP + phosphate + H(+) [RHEA:57928]
  beta-D-GlcNAc-(1->4)-Mur2Ac(oyl-L-Ala-gamma-D-O-P-Glu-L-Lys-D-Ala-D-Ala)-di-trans,octa-cis-undecaprenyl diphosphate + NH4(+) = beta-D-GlcNAc-(1->4)-Mur2Ac(oyl-L-Ala-D-isoglutaminyl-L-Lys-D-Ala-D-Ala)-di-trans,octa-cis-undecaprenyl diphosphate + phosphate + H(+) [RHEA:57932]
  beta-D-GlcNAc-(1->4)-Mur2Ac(oyl-L-Ala-gamma-D-Glu-L-Lys-D-Ala-D-Ala)-di-trans,octa-cis-undecaprenyl diphosphate + ATP = beta-D-GlcNAc-(1->4)-Mur2Ac(oyl-L-Ala-gamma-D-O-P-Glu-L-Lys-D-Ala-D-Ala)-di-trans,octa-cis-undecaprenyl diphosphate + ADP [RHEA:59488]
Other members. Genes: GA0061077_0180 (A0A1C4H077), GA0061077_0912 (A0A1C4H5S2)
